EMBL GEMs Ponticaulis koreensis DSM 19734: Glycine, serine, alanine, and threonine metabolism
Organism: Ponticaulis koreensis DSM 19734
3 reactions and 3 genes.
The model file names no subsystems; reactions are grouped by the subsystem or pathway that their identifiers have in BiGG, VMH, KEGG or MetaCyc, so a group may be only a fragment of its pathway.

- L-Homoserine + NAD+ ⇌ L-Aspartate 4-semialdehyde + H+ + NADH in the cytosol. HSDx (EC 1.1.1.3), encoded by WP_022695401.1.
- L-Allo-threonine → Acetaldehyde + Glycine in the cytosol. L-allo-Threonine Aldolase (EC 4.1.2.5), encoded by WP_022695322.1 or WP_022695992.1.
- L-Threonine → Acetaldehyde + Glycine in the cytosol. Threonine aldolase (EC 4.1.2.5), encoded by WP_022695322.1 or WP_022695992.1.

Genes: WP_022695401.1, WP_022695322.1, WP_022695992.1